(S)-allantoin degradation in Lentzea jiangxiensis

Class: Nitrogen metabolism. Proteins placed by automatic annotation (unreviewed entries).

Sub-pathway: (S)-ureidoglycolate from allantoate (aminidohydrolase route)
Step 1 of 1: allantoicase (EC 3.5.3.4). Genes: alc (SAMN05421507_1011044, A0A1H0G2X7)
  allantoate + H2O = (S)-ureidoglycolate + urea [RHEA:11016]
